EMBL GEMs Muricauda zhangzhouensis CGMCC 1 11028: Nucleotide Metabolism
Organism: Muricauda zhangzhouensis CGMCC 1 11028
3 reactions and 3 genes.
The model file names no subsystems; reactions are grouped by the subsystem or pathway that their identifiers have in BiGG, VMH, KEGG or MetaCyc, so a group may be only a fragment of its pathway.

reaction | equation | compartment | EC | gene rule | PMID
Adenylate kinase (Inorganic triphosphate) | AMP + Inorganic triphosphate <-> ADP + Diphosphate | cytosol | 2.7.4.3 | WP_090297386.1 | -
CTP synthase  NH3 | ATP + Ammonium + UTP -> ADP + CTP + 2 H+ + Phosphate | cytosol | 6.3.4.2 | WP_090298122.1 | -
5-Methylcytosine aminohydrolase | H+ + H2O + 5-Methylcytosine <-> Ammonium + Thymine | cytosol | 3.5.4.1 | WP_090292722.1 | -